Regulon: Solyc06g065040.2 targets
Species: Solanum lycopersicum
Database: PlantRegMap
Method: promoter scan with the factor's binding motif, no further support

Genes with the motif in their promoter (524):
Solyc12g096630.1, Solyc11g012330.1, Solyc03g013260.1, Solyc05g053930.2, Solyc01g096900.2, Solyc03g026060.2, Solyc02g090000.2, Solyc00g017860.1, Solyc08g076210.2, Solyc01g010160.2, Solyc08g065370.1, Solyc11g012360.1, Solyc04g058050.1, Solyc09g059360.1, Solyc01g008470.2, Solyc05g005990.2, Solyc12g039140.1, ISPF, Solyc03g013050.1, Solyc11g020700.1, Solyc06g010080.1, Solyc11g039760.1, Solyc04g025470.1, Solyc05g045890.1, Solyc01g105040.2,
Solyc05g025860.1, Solyc12g062830.1, Solyc01g094270.2, Solyc08g075460.2, Solyc03g033950.2, Solyc08g082230.2, Solyc02g069000.1, Solyc11g012870.1, Solyc04g071380.1, Solyc02g036180.1, Solyc12g044850.1, Solyc01g010090.1, Solyc09g075860.2, Solyc11g042910.1, Solyc02g082070.2, Solyc07g040710.2, ASAT3, Solyc04g015950.1, Solyc04g007790.2, Solyc01g080460.2, Solyc01g111980.2, Solyc04g071960.2, Solyc09g008640.1, Solyc11g007680.1, Solyc01g091740.2,
Solyc05g013880.1, Solyc05g010630.2, Solyc09g011910.2, Solyc01g056820.1, Solyc06g060710.2, Solyc01g060340.1, Solyc05g014480.2, Solyc06g062290.1, Solyc05g007710.2, Solyc08g007910.2, Solyc06g068730.1, Solyc02g081140.2, Solyc06g075720.1, Solyc06g066660.2, Solyc09g074800.2, Solyc06g007870.2, Solyc10g055190.1, Solyc02g067600.1, Solyc01g066430.2, Solyc11g043060.1, Solyc02g066850.1, Solyc03g058270.1, Solyc09g008760.1, Solyc11g020350.1, Solyc01g067750.2,
Solyc05g026580.1, Solyc10g017540.2, Solyc05g011840.2, CZFP1, Solyc10g045120.1, Solyc12g062730.1, Solyc08g022220.1, Solyc07g063520.2, Solyc08g065680.1, Solyc12g011210.1, adh3b, Solyc01g080550.1, Solyc06g051490.1, Solyc10g005420.1, Solyc02g036270.2, Solyc12g088300.1, Solyc08g007670.1, Solyc06g083090.2, Solyc04g011750.2, Solyc01g088340.1, Solyc11g071440.1, Solyc03g112850.2, Solyc02g071450.2, Solyc01g047580.1, Solyc06g065330.2,
Solyc03g118980.2, Solyc11g043030.1, Solyc05g025920.2, Solyc03g006060.2, Solyc05g056530.2, Solyc08g048200.1, Solyc09g010020.2, Solyc01g010890.2, Solyc04g009640.2, Solyc11g020440.1, Solyc02g067660.2, Solyc11g062300.1, Solyc01g073800.2, Solyc09g090160.2, Solyc11g008050.1, Solyc06g069520.2, Solyc06g062430.2, Solyc12g005660.1, Solyc01g067060.1, Solyc01g060300.1, Solyc12g038530.1, CYP71BE8, Solyc05g024280.1, Solyc03g096320.1, nii1,
cpk1, Solyc12g056210.1, Solyc04g025230.1, Solyc01g068420.2, Solyc10g074440.1, Solyc07g055010.2, Solyc04g071790.1, Solyc06g008230.2, Solyc02g072390.1, Solyc03g111030.2, Solyc00g012440.1, Solyc06g073070.1, Solyc10g008120.2, ureD, Solyc03g059070.2, Solyc04g009720.1, Solyc01g103090.2, Solyc05g008360.1, Solyc05g054520.2, Solyc06g048710.1, Solyc10g018610.1, Solyc03g007940.2, Solyc10g084410.1, Solyc08g008190.2, opr2,
Solyc06g062920.2, Solyc08g081880.1, Solyc08g022100.1, Solyc08g075370.2, Solyc04g057880.2, Solyc09g097910.2, Solyc02g086810.1, Solyc07g041400.2, Solyc08g014070.1, Solyc01g016370.1, Solyc05g041870.1, Solyc11g039940.1, Solyc07g041420.1, Solyc01g110160.2, Solyc05g026170.1, Solyc03g112210.1, Solyc09g011560.2, Solyc11g066070.1, Solyc02g079560.1, Solyc12g088230.1, Solyc07g061870.1, Solyc00g025530.1, Solyc04g028440.1, Solyc01g110100.2, Solyc02g078210.2,
Solyc09g059020.2, Solyc02g030220.1, Solyc09g018070.1, Solyc02g005180.2, Solyc00g304630.1, Solyc11g011330.1, Solyc08g016330.1, Solyc12g038830.1, Solyc09g090310.1, Solyc01g101130.2, Solyc09g042790.1, Solyc07g066450.2, Solyc03g053090.1, Solyc07g063600.2, Solyc01g060190.1, Solyc01g097920.2, Solyc08g081390.2, Solyc03g043870.2, Solyc06g076250.2, Solyc09g050060.1, Solyc01g090120.2, Solyc01g073840.1, Solyc05g011910.1, Solyc05g050340.2, ABCG28,
Solyc01g098110.2, Solyc02g093960.2, Solyc09g010790.1, Solyc09g042370.1, Solyc10g039420.1, Solyc02g090050.2, Solyc11g008320.1, Solyc06g054290.1, Solyc02g085630.2, Solyc05g018060.1, Solyc01g111960.2, Solyc04g011920.1, nhx3, Solyc11g069990.1, Solyc03g082540.2, Solyc12g027530.1, Solyc07g051820.2, Solyc09g089830.2, Solyc03g093960.1, Solyc01g079950.2, Solyc04g018170.1, Solyc01g073720.2, H1, Solyc06g060600.1, Solyc12g097080.1,
Solyc05g056020.2, Solyc04g025670.2, Solyc01g100930.2, Solyc06g064610.1, Solyc10g054590.1, Solyc09g030360.1, Solyc10g084130.1, CBP1, GH3-3, Solyc01g105150.2, Solyc11g018490.1, THT1-4, FRK3, AADC1B, Solyc12g005620.1, Solyc10g079130.1, CHRDi, Solyc06g050510.2, Solyc02g092250.2, Solyc09g064510.2, Solyc03g013130.1, Solyc04g079040.2, Solyc08g076630.1, Solyc01g005870.1, Solyc12g055990.1,
Solyc12g057100.1, Solyc10g055650.1, Solyc02g080220.2, Solyc10g050460.1, Solyc07g009470.1, Solyc10g018180.1, Solyc11g066080.1, Solyc12g044410.1, Solyc02g069360.1, Solyc10g047090.1, Solyc11g007140.1, Solyc04g007590.1, Solyc05g005450.1, Solyc02g084930.2, Solyc03g046200.1, Solyc00g005490.1, Solyc08g062570.1, Solyc08g077900.2, Solyc01g073860.2, Solyc02g014110.1, Solyc03g044320.2, Solyc08g078030.2, Solyc04g015690.2, Solyc02g005160.1, Solyc01g009700.1,
Solyc05g052820.2, Solyc06g075270.2, Solyc12g006430.1, Solyc09g090710.2, Solyc00g005440.1, Solyc04g074200.1, Solyc06g069020.2, Solyc09g089850.2, Solyc08g014050.1, Solyc01g099640.2, Solyc01g057550.1, Solyc01g073820.2, Solyc01g091520.2, Solyc01g107400.2, Solyc01g090570.1, Solyc12g006740.1, Solyc01g005780.1, Solyc08g062640.2, Solyc00g033880.1, Solyc10g084940.1, Solyc03g113850.1, Solyc01g104270.2, Solyc10g012100.1, Solyc05g016170.1, Solyc08g079840.1,
Solyc11g073100.1, Solyc06g016670.1, Solyc04g016350.1, Solyc01g058650.2, Solyc08g082180.2, Solyc07g017420.1, Solyc01g016880.1, Solyc00g127670.1, Solyc12g096790.1, Solyc03g051780.1, Solyc10g084910.1, Solyc09g072620.2, Solyc01g014170.1, Solyc11g017370.1, Solyc04g012070.1, Solyc09g091180.2, Solyc01g111280.2, Solyc02g021160.1, Solyc12g088090.1, Solyc12g088390.1, Solyc12g087820.1, Solyc05g012740.1, Solyc04g070960.1, Solyc07g042690.2, Solyc01g008120.2,
CAB1B, Solyc08g008410.2, Solyc09g005190.1, Solyc01g103580.2, Solyc12g010350.1, Solyc05g032650.1, Solyc06g065140.1, Solyc03g006710.1, Solyc09g098100.2, JRE1, G, Solyc01g091900.2, Solyc09g011330.1, Solyc03g096050.2, Solyc02g088440.1, Solyc06g082270.1, Solyc09g063000.1, Solyc12g036070.1, Solyc06g069510.2, Solyc03g120760.2, Phyt1, Solyc10g074840.1, Solyc03g093490.2, Solyc07g056300.1, Solyc01g008410.1,
Solyc00g005870.1, Solyc04g058010.2, Solyc01g016940.1, Solyc03g082780.1, Solyc01g103450.2, Solyc02g072400.1, Solyc01g094240.2, Solyc03g078680.1, Solyc04g016010.2, Solyc05g041930.1, Solyc01g058310.1, Solyc09g010910.1, Solyc08g015740.1, Solyc12g098280.1, Solyc06g073860.1, Solyc09g055740.1, Solyc09g072770.1, Solyc12g044230.1, Solyc08g075300.2, Solyc12g010890.1, Solyc07g018030.1, Solyc01g112140.2, Solyc01g008500.2, Solyc12g056880.1, Solyc02g079440.1,
Solyc02g084170.1, Solyc10g078610.1, Solyc12g027680.1, Solyc02g055420.1, Solyc04g050210.1, Solyc05g005050.2, Solyc11g028220.1, Solyc00g153680.1, Solyc05g024240.2, Solyc04g008080.1, Solyc12g097020.1, Solyc08g061310.1, GMP, Solyc05g009580.2, Solyc05g009750.1, Solyc04g082130.2, Solyc05g054850.1, Solyc08g014240.2, Solyc02g091710.2, Solyc06g075870.1, Solyc08g068420.2, hqt, Solyc02g087060.2, Solyc09g009930.1, Solyc03g098710.1,
Solyc07g042930.2, Solyc01g057080.1, Solyc12g100050.1, Solyc11g007640.1, Solyc03g111140.2, Solyc06g063200.1, Solyc12g042410.1, Solyc12g017260.1, Solyc02g070030.2, Solyc09g075070.2, Solyc04g074970.2, Solyc03g113100.2, Solyc06g005830.1, Solyc09g056140.1, Solyc00g080750.2, Solyc10g081400.1, Solyc11g042620.1, NPR1, Solyc12g014010.1, Solyc01g056770.1, Solyc12g015740.1, ACO3, Solyc07g043230.2, Solyc08g075620.1, Solyc06g053410.1,
Solyc03g112930.2, Solyc02g064550.2, Solyc02g036220.1, Solyc01g097700.1, Solyc11g065940.1, Solyc03g083820.1, Solyc04g005530.2, Solyc09g064760.1, Solyc12g041980.1, Solyc07g066430.2, Solyc06g084760.1, Solyc08g061810.2, Solyc02g083940.2, Solyc05g051680.2, Solyc06g033950.1, Solyc05g025590.2, Solyc04g076420.2, Solyc03g033960.1, Solyc09g097950.1, Solyc11g039910.1, Solyc02g089630.2, Solyc05g019970.1, Solyc00g075040.1, Solyc08g074350.1, Solyc02g094000.1,
Solyc10g006990.2, Solyc01g058550.1, Solyc03g077950.1, Solyc02g085530.1, Solyc07g063490.2, ABCG22, Solyc09g011990.1, Solyc02g068540.1, Solyc12g049480.1, Solyc04g072420.1, Solyc02g092910.2, Solyc09g092260.2, Solyc05g043320.1, Solyc01g111950.2, Solyc01g049910.2, Solyc01g005880.1, Solyc09g090590.2, Solyc03g082770.1, Solyc01g096840.2, Solyc09g009400.2, Solyc11g044370.1, Solyc10g044700.1, Solyc06g076590.2, Solyc08g029360.2, Solyc03g081330.1,
Solyc03g123560.2, Solyc03g120260.2, Solyc09g074690.2, Solyc02g032250.1, Solyc07g055390.1, Solyc01g006410.2, Solyc08g061210.2, Solyc05g026190.1, Solyc04g080580.2, Solyc10g051370.1, Solyc10g076980.1, Solyc04g064680.2, Solyc01g091780.2, Solyc07g064310.1, Solyc03g043600.1, Solyc02g030550.1, Solyc05g009640.2, Stig1, Solyc04g047780.1, Solyc03g083780.1, PEPC1, Solyc01g080650.2, Solyc01g091040.2, CHI2, Solyc01g097690.2,
Solyc10g018210.1, Solyc03g120350.2, Solyc11g062410.1, Solyc01g017550.1, Solyc09g065790.1, Solyc06g082770.2, p69d, Solyc05g006400.2, Solyc01g067340.1, Solyc02g090830.1, Solyc06g051420.2, Solyc12g088770.1, Solyc12g019410.1, Solyc09g005140.1, Solyc05g056590.2, Solyc01g017840.1, Solyc02g079170.2, Solyc01g022790.1, Solyc05g007480.1, Solyc01g005100.2, Solyc02g082510.1, Solyc02g068170.1, Solyc03g121750.1, Solyc04g058180.2
